Mureine biosynthesis in Actinoplanes friuliensis DSM 7358

Genome GCF_000494755.1 (Actinomycetota); 9 of 11 orthologous groups present.

- MurA, UDP-N-acetylglucosamine enolpyruvyl transferase (COG0766; EC 2.5.1.7): AFR_RS09465 (WP_238547255.1, 482 aa), AFR_RS37500 (WP_023562051.1, 428 aa)
- MurB, UDP-N-acetylmuramate dehydrogenase (COG0812; 1.3.1.98): AFR_RS40815 (WP_238547434.1, 343 aa)
- MurC, UDP-N-acetylmuramate-alanine ligase (COG0773; EC 6.3.2.8): AFR_RS10120 (WP_023360027.1, 472 aa)
- MurD, UDP-N-acetylmuramoylalanine-D-glutamate ligase (COG0771; EC 6.3.2.9): AFR_RS11275 (WP_023360477.1, 450 aa)
- MurE, UDP-N-acetylmuramyl tripeptide synthase (COG0769; EC 6.3.2.13): AFR_RS10065 (WP_041841983.1, 406 aa), AFR_RS10095 (WP_023360017.1, 504 aa), AFR_RS31100 (WP_023560785.1, 913 aa)
- MurF, UDP-N-acetylmuramyl pentapeptide synthase (COG0770; EC 6.3.2.10): AFR_RS10100 (WP_041840751.1, 465 aa), AFR_RS10945 (WP_023360349.1, 460 aa)
- Rfe, UDP-N-acetylmuramyl pentapeptide phosphotransferase/UDP-N-acetylglucosamine-1-phosphate transferase (COG0472; EC 2.7.8.13): AFR_RS10105 (WP_023360021.1, 367 aa), AFR_RS34820 (WP_023561523.1, 367 aa)
- MurG, UDP-N-acetylglucosamine:LPS N-acetylglucosamine transferase (COG0707; EC 2.4.1.227): AFR_RS10115 (WP_023360025.1, 369 aa)
- DdlA, D-alanine-D-alanine ligase (COG1181; EC 6.3.2.4): AFR_RS31100 (WP_023560785.1, 913 aa), AFR_RS36790 (WP_023561915.1, 367 aa), AFR_RS43185 (WP_041841612.1, 324 aa)
Not found in this genome: MurI (COG0796), Alr (COG0787)
